Insect hormone biosynthesis in Cryptosporidium hominis TU502
Subsystem of Path2Models BMID000000141970, a genome-scale metabolic model of Cryptosporidium hominis TU502. It holds 1 reaction.
The model assigns no subsystems; reactions are grouped by the KEGG pathway of their KEGG reaction, so a group may be only a fragment of its pathway. Arrows are two-way because the pipeline did not curate directions.

1. Cholesterol:NADP+ delta7-oxidoreductase, EC 1.3.1.21
   H(+) + NADPH + cholesta-5,7-dien-3beta-ol <=> cholesterol + NADP(+)  (intracellular)